L-leucine biosynthesis in Arthrobacter terricola

Class: Amino-acid biosynthesis. Proteins placed by automatic annotation (unreviewed entries).

Sub-pathway: L-leucine from 3-methyl-2-oxobutanoate
Step 1 of 4: 2-isopropylmalate synthase (EC 2.3.3.13). Genes: leuA (E1809_16200, A0A4R5KFC1)
  3-methyl-2-oxobutanoate + acetyl-CoA + H2O = (2S)-2-isopropylmalate + CoA + H(+) [RHEA:21524]
Step 2 of 4: 3-isopropylmalate dehydratase (EC 4.2.1.33). Genes: leuC (E1809_11650, A0A4R5KJI7), leuD (E1809_11645, A0A4R5KMC2)
  (2R,3S)-3-isopropylmalate = (2S)-2-isopropylmalate [RHEA:32287]
Step 3 of 4: 3-isopropylmalate dehydrogenase (EC 1.1.1.85). Genes: leuB (E1809_11705, A0A4R5KJH5)
  (2R,3S)-3-isopropylmalate + NAD(+) = 4-methyl-2-oxopentanoate + CO2 + NADH [RHEA:32271]
Step 4 of 4: branched-chain-amino-acid transaminase (EC 2.6.1.42). Genes: E1809_11700 (A0A4R5KLI5)
  L-leucine + 2-oxoglutarate = 4-methyl-2-oxopentanoate + L-glutamate [RHEA:18321]
  L-valine + 2-oxoglutarate = 3-methyl-2-oxobutanoate + L-glutamate [RHEA:24813]
  L-isoleucine + 2-oxoglutarate = (S)-3-methyl-2-oxopentanoate + L-glutamate [RHEA:24801]
Step 4 of 4: branched-chain-amino-acid transaminase (EC 2.6.1.42). Genes: ilvE (E1809_14550, A0A4R5KHT1)
  L-valine + 2-oxoglutarate = 3-methyl-2-oxobutanoate + L-glutamate [RHEA:24813]
  L-isoleucine + 2-oxoglutarate = (S)-3-methyl-2-oxopentanoate + L-glutamate [RHEA:24801]
  L-leucine + 2-oxoglutarate = 4-methyl-2-oxopentanoate + L-glutamate [RHEA:18321]
